L-lysine degradation via saccharopine pathway in Alicyclobacillus sacchari

Class: Amino-acid degradation. Proteins placed by automatic annotation (unreviewed entries).

Sub-pathway: glutaryl-CoA from L-lysine
Step 6 of 6: dihydrolipoyllysine-residue succinyltransferase (EC 2.3.1.61). Genes: C7445_10184 (A0A4R8LVD6)
  N(6)-[(R)-dihydrolipoyl]-L-lysyl-[protein] + succinyl-CoA = N(6)-[(R)-S(8)-succinyldihydrolipoyl]-L-lysyl-[protein] + CoA [RHEA:15213]
